Organism: Punica granatum
Source: MapMan bin assignment (PLAZA 5.0)

Genes assigned to this bin (2):
- PGR031G0515
- PGR142G2335

MapMan bin: Nucleotide metabolism > deoxynucleotides > biosynthesis > ribonucleoside-diphosphate reductase heterodimer > small subunit
Identifier: 6.3.1.1.2
Parent bin: Nucleotide metabolism > deoxynucleotides > biosynthesis > ribonucleoside-diphosphate reductase heterodimer
